# Mismatch repair - Echinicola marina
KEGG pathway emai03430
Organism: Echinicola marina (Prokaryotes > Bacteria > Bacteroidota > Echinicola)
Genes are placed on KEGG's reference pathway by orthology. The organism may not use every step.
Class: Genetic Information Processing > Replication and repair

Genes
* mutS (KZP23_06335): DNA mismatch repair protein MutS [K03555]
* KZP23_11360: Smr/MutS family protein [K07456]
* mutL (KZP23_04105): DNA mismatch repair endonuclease MutL [K03572]
* KZP23_01360: UvrD-helicase domain-containing protein [K03657; EC 5.6.2.4]
* xseB (KZP23_21145): exodeoxyribonuclease VII small subunit [K03602; EC 3.1.11.6]
* KZP23_06970: DHH family phosphoesterase [K07462; EC 3.1.-.-]
* KZP23_05170: single-stranded DNA-binding protein [K03111]
* ssb (KZP23_20770): single-stranded DNA-binding protein [K03111]
* dnaE (KZP23_10095): DNA polymerase III subunit alpha [K02337; EC 2.7.7.7]
* dnaN (KZP23_01385): DNA polymerase III subunit beta [K02338; EC 2.7.7.7]
* KZP23_00265: DNA polymerase III subunit gamma/tau [K02343; EC 2.7.7.7]
* holA (KZP23_18450): DNA polymerase III subunit delta [K02340; EC 2.7.7.7]
* KZP23_08765: hypothetical protein [K02341; EC 2.7.7.7]
* KZP23_07270: 3'-5' exonuclease [K02342; EC 2.7.7.7]
* KZP23_17545: GIY-YIG nuclease family protein [K02342; EC 2.7.7.7]
* KZP23_20365: 3'-5' exonuclease [K02342; EC 2.7.7.7]
* ligA (KZP23_21155): NAD-dependent DNA ligase LigA [K01972; EC 6.5.1.2]
